# A0A0G2JZ37
Organism: Rattus norvegicus (translated from human by orthology)
Identifier: A0A0G2JZ37

Regulation collected from pathway and interaction resources:
- E2f4 regulates transcription of A0A0G2JZ37 [HTRIdb; PMID 17531812]
- Binding partners, no direction known: Arl6ip1 [HuRI, IntAct; PMID 25416956, 32296183]; Rabac1 [HuRI, IntAct; PMID 25416956, 32296183]